Sobic.001G488900 targets
Sorghum bicolor, PlantRegMap

Method: promoter scan with the factor's binding motif, no further support

Genes with the motif in their promoter (585):
Sobic.001G228600, Sobic.006G212600, Sobic.010G172300, Sobic.001G207500, Sobic.010G247300, Sobic.001G383100, Sobic.001G208200, Sobic.005G029833, Sobic.001G216500, Sobic.006G219801, Sobic.002G255300, Sobic.005G112100, Sobic.002G059300, Sobic.005G170700, Sobic.001G124200, Sobic.004G120550, Sobic.009G038300, Sobic.009G072800, Sobic.010G188200, Sobic.003G104700, Sobic.005G035850, Sobic.009G229000, Sobic.001G310800, Sobic.003G377500, Sobic.005G126800,
Sobic.004G285400, Sobic.005G139500, Sobic.004G074100, Sobic.009G207700, Sobic.001G217100, Sobic.006G010400, Sobic.002G092200, Sobic.006G142500, Sobic.008G077700, Sobic.001G011000, Sobic.010G012400, Sobic.006G165800, Sobic.004G070500, Sobic.009G181800, Sobic.003G292700, Sobic.009G072066, Sobic.001G041800, Sobic.010G109100, Sobic.005G213900, Sobic.007G034700, Sobic.005G187300, Sobic.009G257000, Sobic.008G153600, Sobic.008G120200, Sobic.006G186400,
Sobic.004G137000, Sobic.009G054100, Sobic.009G103400, Sobic.002G161400, Sobic.005G115400, Sobic.010G160300, Sobic.003G051000, Sobic.010G273900, Sobic.002G382950, Sobic.003G388500, Sobic.007G221201, Sobic.010G133866, Sobic.001G465900, Sobic.007G100600, Sobic.008G079100, Sobic.005G019400, Sobic.005G229900, Sobic.008G076700, Sobic.010G007600, Sobic.008G142500, Sobic.002G296200, Sobic.008G056800, Sobic.010G014700, Sobic.002G330200, Sobic.003G349400,
Sobic.003G209600, Sobic.007G202100, Sobic.005G026900, Sobic.002G107466, Sobic.002G417300, Sobic.010G035900, Sobic.002G205000, Sobic.007G025400, Sobic.009G125850, Sobic.002G253000, Sobic.002G219500, Sobic.007G188300, Sobic.004G276133, Sobic.001G351000, Sobic.003G009000, Sobic.002G421000, Sobic.005G011900, Sobic.004G106900, Sobic.004G067200, Sobic.004G083700, Sobic.003G003700, Sobic.006G138700, Sobic.008G180000, Sobic.004G269000, Sobic.006G281200,
Sobic.008G063300, Sobic.003G109600, Sobic.007G176200, Sobic.007G151650, Sobic.010G002500, Sobic.010G105250, Sobic.008G055100, Sobic.001G457500, Sobic.001G041700, Sobic.006G057600, Sobic.005G228700, Sobic.010G048200, Sobic.003G017900, Sobic.005G196950, Sobic.001G166000, Sobic.002G421900, Sobic.010G176550, Sobic.004G092100, Sobic.001G068301, Sobic.001G295300, Sobic.004G266000, Sobic.001G200100, Sobic.002G081100, Sobic.001G315800, Sobic.003G428500,
Sobic.003G313400, Sobic.002G087800, Sobic.006G026600, Sobic.001G030600, Sobic.001G542200, Sobic.001G303100, Sobic.006G102600, Sobic.010G236900, Sobic.004G080901, Sobic.010G151700, Sobic.010G264200, Sobic.002G196200, Sobic.004G338500, Sobic.003G160800, Sobic.005G095000, Sobic.001G136800, Sobic.010G264100, Sobic.006G112600, Sobic.009G071300, Sobic.009G121300, Sobic.009G090250, Sobic.007G158300, Sobic.010G028366, Sobic.K023600, Sobic.003G354166,
Sobic.001G126000, Sobic.001G278300, Sobic.003G213300, Sobic.008G142766, Sobic.007G144501, Sobic.007G051000, Sobic.007G123700, Sobic.001G067700, Sobic.002G287750, Sobic.010G061800, Sobic.005G195800, Sobic.003G030100, Sobic.001G267900, Sobic.001G450600, Sobic.008G028900, Sobic.009G177200, Sobic.009G179000, Sobic.002G036150, Sobic.001G214600, Sobic.010G066900, Sobic.002G177500, Sobic.001G400000, Sobic.007G118000, Sobic.008G125600, Sobic.001G169500,
Sobic.001G517100, Sobic.001G195800, Sobic.009G090566, Sobic.009G110800, Sobic.002G367800, Sobic.009G133800, Sobic.006G162300, Sobic.007G054800, Sobic.009G197350, Sobic.003G263400, Sobic.003G125000, Sobic.005G129400, Sobic.006G081800, Sobic.001G408700, Sobic.004G033600, Sobic.004G085800, Sobic.004G328500, Sobic.006G048600, Sobic.007G021300, Sobic.004G248400, Sobic.004G115350, Sobic.009G192300, Sobic.K004800, Sobic.002G161100, Sobic.005G126900,
Sobic.009G162300, Sobic.001G295900, Sobic.001G388250, Sobic.007G091000, Sobic.002G057400, Sobic.006G271700, Sobic.004G000300, Sobic.005G228900, Sobic.001G485200, Sobic.009G109850, Sobic.009G006500, Sobic.003G070200, Sobic.006G034500, Sobic.003G185200, Sobic.004G285650, Sobic.006G232000, Sobic.001G299500, Sobic.003G442700, Sobic.006G182200, Sobic.005G154300, Sobic.002G151700, Sobic.002G211000, Sobic.010G133275, Sobic.007G000400, Sobic.001G298900,
Sobic.004G073400, Sobic.005G111900, Sobic.007G218600, Sobic.004G314750, Sobic.004G227800, Sobic.007G075400, Sobic.001G501600, Sobic.008G066501, Sobic.002G160700, Sobic.008G058500, Sobic.007G193500, Sobic.008G091614, Sobic.001G209101, Sobic.010G225276, Sobic.002G189350, Sobic.007G041300, Sobic.009G064300, Sobic.003G095700, Sobic.005G070000, Sobic.001G194300, Sobic.004G140850, Sobic.007G170500, Sobic.002G320300, Sobic.010G225251, Sobic.010G191301,
Sobic.004G119900, Sobic.005G213832, Sobic.010G042600, Sobic.001G397500, Sobic.001G111800, Sobic.007G060900, Sobic.001G222300, Sobic.004G120000, Sobic.003G219500, Sobic.008G145900, Sobic.005G006400, Sobic.006G134600, Sobic.006G279000, Sobic.010G246200, Sobic.001G480100, Sobic.001G216100, Sobic.001G307300, Sobic.004G056700, Sobic.001G261408, Sobic.003G012700, Sobic.007G186500, Sobic.006G275401, Sobic.001G382700, Sobic.007G044500, Sobic.001G154500,
Sobic.003G226900, Sobic.001G515350, Sobic.001G154400, Sobic.010G273400, Sobic.008G175300, Sobic.001G235100, Sobic.004G253400, Sobic.001G378800, Sobic.002G297000, Sobic.009G020100, Sobic.004G330300, Sobic.009G077400, Sobic.004G027150, Sobic.010G269000, Sobic.001G295800, Sobic.001G035800, Sobic.002G291850, Sobic.001G071700, Sobic.001G126300, Sobic.003G199650, Sobic.005G215766, Sobic.001G217300, Sobic.002G354200, Sobic.007G190200, Sobic.005G166700,
Sobic.007G015000, Sobic.002G280200, Sobic.002G158700, Sobic.001G251700, Sobic.001G054500, Sobic.003G090800, Sobic.007G005600, Sobic.005G143100, Sobic.010G230200, Sobic.009G159700, Sobic.005G171900, Sobic.001G498300, Sobic.009G048400, Sobic.001G474700, Sobic.001G374400, Sobic.004G297400, Sobic.006G018701, Sobic.005G213600, Sobic.001G159100, Sobic.007G010350, Sobic.008G066401, Sobic.002G268800, Sobic.010G190001, Sobic.002G332600, Sobic.004G354700,
Sobic.005G225300, Sobic.001G118300, Sobic.004G104600, Sobic.001G392600, Sobic.001G494300, Sobic.009G166300, Sobic.007G019600, Sobic.001G300000, Sobic.006G168900, Sobic.008G044600, Sobic.008G168600, Sobic.010G245100, Sobic.002G170300, Sobic.005G188500, Sobic.002G173900, Sobic.001G052500, Sobic.001G008300, Sobic.010G160850, Sobic.008G179100, Sobic.005G184050, Sobic.007G038432, Sobic.010G151450, Sobic.009G140900, Sobic.003G111000, Sobic.001G542400,
Sobic.005G211500, Sobic.005G054000, Sobic.004G063400, Sobic.004G155600, Sobic.004G039700, Sobic.004G125400, Sobic.004G022950, Sobic.006G227300, Sobic.004G206100, Sobic.005G155600, Sobic.010G193800, Sobic.003G364800, Sobic.002G364800, Sobic.005G167100, Sobic.009G024900, Sobic.002G309500, Sobic.003G245800, Sobic.001G251750, Sobic.007G040500, Sobic.002G379200, Sobic.002G427500, Sobic.010G018100, Sobic.003G131300, Sobic.008G010400, Sobic.005G110403,
Sobic.003G312400, Sobic.001G261525, Sobic.009G138200, Sobic.009G074500, Sobic.007G031400, Sobic.001G368300, Sobic.001G503600, Sobic.008G113300, Sobic.007G168800, Sobic.007G036700, Sobic.001G031500, Sobic.002G193500, Sobic.008G174300, Sobic.004G246300, Sobic.002G347600, Sobic.001G159250, Sobic.004G309400, Sobic.005G224601, Sobic.009G116600, Sobic.003G290400, Sobic.006G094600, Sobic.003G002100, Sobic.007G137101, Sobic.001G097200, Sobic.008G168300,
Sobic.002G354000, Sobic.005G214900, Sobic.001G082100, Sobic.006G253000, Sobic.007G011100, Sobic.001G187300, Sobic.005G084850, Sobic.003G170300, Sobic.003G439400, Sobic.001G089500, Sobic.006G116500, Sobic.009G089532, Sobic.002G170780, Sobic.010G191400, Sobic.004G117200, Sobic.003G186350, Sobic.009G083300, Sobic.003G331900, Sobic.002G049600, Sobic.002G058200, Sobic.010G186500, Sobic.005G042600, Sobic.003G324700, Sobic.010G196700, Sobic.006G188100,
Sobic.004G043301, Sobic.009G241700, Sobic.002G203800, Sobic.007G039828, Sobic.004G117000, Sobic.002G172900, Sobic.010G092801, Sobic.005G120400, Sobic.002G156700, Sobic.002G091900, Sobic.006G032400, Sobic.007G001900, Sobic.003G022000, Sobic.002G056200, Sobic.002G188600, Sobic.004G119800, Sobic.002G096501, Sobic.008G024100, Sobic.008G092866, Sobic.003G357800, Sobic.003G287000, Sobic.010G235550, Sobic.001G528600, Sobic.006G093500, Sobic.010G038600,
Sobic.009G086300, Sobic.003G194300, Sobic.003G242000, Sobic.004G084900, Sobic.010G052700, Sobic.007G208300, Sobic.007G127950, Sobic.001G228200, Sobic.006G159900, Sobic.002G057900, Sobic.003G250220, Sobic.007G115400, Sobic.010G069000, Sobic.001G343900, Sobic.001G273800, Sobic.009G085100, Sobic.007G112500, Sobic.005G084400, Sobic.003G185000, Sobic.004G328200, Sobic.005G177800, Sobic.002G167300, Sobic.001G308300, Sobic.008G039750, Sobic.001G125700,
Sobic.003G263100, Sobic.003G073750, Sobic.001G177900, Sobic.010G275150, Sobic.003G208800, Sobic.006G155100, Sobic.004G100400, Sobic.007G203800, Sobic.001G395500, Sobic.002G162400, Sobic.004G040700, Sobic.003G384900, Sobic.010G077400, Sobic.002G090700, Sobic.008G050700, Sobic.001G093600, Sobic.010G243300, Sobic.010G126700, Sobic.001G203800, Sobic.010G211300, Sobic.010G013800, Sobic.008G015800, Sobic.001G070500, Sobic.001G146500, Sobic.002G344900,
Sobic.003G065201, Sobic.003G103200, Sobic.006G078200, Sobic.005G062600, Sobic.009G057200, Sobic.009G056700, Sobic.002G350800, Sobic.003G086000, Sobic.002G341200, Sobic.003G308500, Sobic.008G036600, Sobic.001G299800, Sobic.010G224100, Sobic.004G287800, Sobic.001G305800, Sobic.002G119100, Sobic.006G094300, Sobic.010G207800, Sobic.005G023800, Sobic.001G448900, Sobic.010G195701, Sobic.003G203200, Sobic.006G010301, Sobic.002G217166, Sobic.009G077700,
Sobic.001G384000, Sobic.001G363600, Sobic.009G126600, Sobic.002G257300, Sobic.001G052700, Sobic.004G358800, Sobic.005G188200, Sobic.002G406600, Sobic.009G175500, Sobic.005G130450, Sobic.005G152300, Sobic.008G115900, Sobic.008G010500, Sobic.001G274400, Sobic.001G378700, Sobic.001G333900, Sobic.005G165400, Sobic.005G099200, Sobic.005G191300, Sobic.007G224000, Sobic.007G079400, Sobic.001G347201, Sobic.008G088200, Sobic.004G147400, Sobic.006G102400,
Sobic.004G178400, Sobic.002G334400, Sobic.010G190100, Sobic.004G350500, Sobic.002G415400, Sobic.004G117600, Sobic.008G144701, Sobic.005G169200, Sobic.002G238600, Sobic.001G542000, Sobic.007G198000, Sobic.005G110493, Sobic.005G115500, Sobic.010G101800, Sobic.002G053900, Sobic.001G192400, Sobic.009G057800, Sobic.008G021400, Sobic.006G253400, Sobic.007G005000, Sobic.005G092000, Sobic.006G057500, Sobic.001G401750, Sobic.003G002400, Sobic.009G203600,
Sobic.003G055700, Sobic.001G010900, Sobic.005G198901, Sobic.003G081601, Sobic.002G074600, Sobic.010G231400, Sobic.002G142300, Sobic.002G405200, Sobic.003G265800, Sobic.008G179700
